A KEGG organism pathway
Organism: Cavia porcellus (domestic guinea pig) (Eukaryotes > Animals > Mammals > Rodents)
Projected from a reference pathway through KEGG orthologs, so not all of it need apply to this organism.

## Interactions and regulation (reference wiring, genes placed by orthology)
  Estradiol-17beta binds the complex of Ncoa1/Ncoa3 + Fos/Jun/Sp1 + Esr1/Esr2.
  Esr1/Esr2 induces expression of Ccnd1 and Myc.
  Estradiol-17beta binds Esr1/Esr2.
  Progesterone binds Pgr.
  Estradiol-17beta binds the complex of Ncoa1/Ncoa3 + Esr1/Esr2.
  Progesterone binds the complex of Pgr + Ncoa1/Ncoa3.
  Fgf1 group (Fgf1, Fgf2, Fgf18, Fgf3, Fgf7, Fgf22, Fgf5, Fgf16, Fgf17, Fgf9, Fgf10, Fgf4, Fgf6, Fgf20, Fgf21, Fgf23) activates Fgfr1.
  Fgfr1 activates Shc1 group (Shc1, Shc2, Shc3, Shc4) and Pik3cd group (Pik3cd, Pik3cb, Pik3ca, Pik3r1, Pik3r2, Pik3r3).
  Shc1 group activates Grb2.
  Grb2 activates Sos1/Sos2.
  Sos1/Sos2 activates Hras/Kras/Nras.
  Hras/Kras/Nras activates Araf/Braf/Raf1.
  Araf/Braf/Raf1 activates Map2k1/Map2k2 by phosphorylation.
  Map2k1/Map2k2 activates Mapk1/Mapk3 by phosphorylation.
  Pik3cd group activates Phosphatidylinositol-3,4,5-trisphosphate.
  Phosphatidylinositol-3,4,5-trisphosphate activates Akt1/Akt2/Akt3.
  Akt1/Akt2/Akt3 indirectly activates Mtor.
  Mtor activates Rps6kb2/Rps6kb1.
  Erbb2 activates Shc1 group and Pik3cd group.
  Pten inhibits Phosphatidylinositol-3,4,5-trisphosphate by dephosphorylation.
  Pgr induces expression of Wnt1/Wnt4 and Tnfsf11.
  Igf1 activates Igf1r.
  Igf1r activates Shc1 group and Pik3cd group.
  Egf activates Egfr.
  Egfr activates Shc1 group and Pik3cd group.
  Tp53 has lost its interaction with Cdkn1a, Gadd45a/Gadd45b, Bax, Bak1, Ddb2 and Polk.
  The complex of Cdk4/Cdk6 + Ccnd1 phosphorylates Rb1.
  Rb1 dissociates from E2f1/E2f2/E2f3.
  Jag1/Jag2 activates Notch1 group (Notch1, Notch2, Notch3, Notch4).
  Notch1 group induces expression of Erbb2, Hes1/Hes5, Heyl/Hey2/Hey1 and Flt4.
  Hes1/Hes5 induces expression of Ccnd1, Cdkn1a, Myc, Nfkb2 and Erbb2.
  Heyl/Hey2/Hey1 induces expression of Ccnd1, Cdkn1a, Myc, Nfkb2 and Erbb2.
  Kit activates Shc1 group and Pik3cd group.
  Dll4/Dll1/Dll3 activates Notch1 group.
  Wnt2b group (Wnt2b, Wnt2, Wnt3a, Wnt3, Wnt4, Wnt5b, Wnt5a, Wnt6, Wnt7a, Wnt7b, Wnt8b, Wnt8a, Wnt9a, Wnt9b, Wnt10a, Wnt10b, Wnt11, Wnt16, Wnt1) activates the complex of Lrp5/Lrp6 + Fzd1 group (Fzd1, Fzd7, Fzd2, Fzd3, Fzd4, Fzd5, Fzd6, Fzd10, Fzd9).
  Fzd1 group activates Dvl2/Dvl3/Dvl1.
  Dvl2/Dvl3/Dvl1 inhibits Gsk3b.
  Gsk3b inhibits Ctnnb1 by phosphorylation.
  Gsk3b binds Axin1/Axin2.
  Axin1/Axin2 binds Apc/Apc2.
  Ctnnb1 binds Csnk1a1.
  Ctnnb1 activates Tcf7 group (Tcf7, Tcf7l1, Tcf7l2, Lef1).
  Tcf7 group induces expression of Myc and Ccnd1.
  Frat2 binds Dvl2/Dvl3/Dvl1.

## Genes
  Wnt2b (100714996): protein Wnt-2b [K00182]
  Wnt2 (100719346): protein Wnt-2 [K00182]
  Wnt3a (100726694): protein Wnt-3a [K00312]
  Wnt3 (100734613): proto-oncogene Wnt-3 [K00312]
  Wnt4 (100724855): protein Wnt-4 isoform X1 [K00408]
  Wnt5b (100715484): protein Wnt-5b isoform X2 [K00444]
  Wnt5a (100723890): protein Wnt-5a isoform X1 [K00444]
  Wnt6 (100713618): protein Wnt-6 [K00445]
  Wnt7a (100719106): protein Wnt-7a [K00572]
  Wnt7b (100726062): protein Wnt-7b [K00572]
  Wnt8b (100724403): protein Wnt-8b [K00714]
  Wnt8a (100725534): protein Wnt-8a [K00714]
  Pik3cd (100720622): phosphatidylinositol 4,5-bisphosphate 3-kinase catalytic subunit delta isoform isoform X1 [K00922; EC 2.7.1.153]
  Pik3cb (100727986): phosphatidylinositol 4,5-bisphosphate 3-kinase catalytic subunit beta isoform [K00922; EC 2.7.1.153]
  Pik3ca (100735084): LOW QUALITY PROTEIN: phosphatidylinositol 4,5-bisphosphate 3-kinase catalytic subunit alpha isoform [K00922; EC 2.7.1.153]
  Wnt9a (100726329): protein Wnt-9a [K01064]
  Wnt9b (100729157): protein Wnt-9b [K01064]
  Pten (100723659): phosphatidylinositol 3,4,5-trisphosphate 3-phosphatase and dual-specificity protein phosphatase PTEN [K01110; EC 3.1.3.16, 3.1.3.48, 3.1.3.67]
  Wnt10a (100713337): protein Wnt-10a [K01357]
  Wnt10b (100728910): protein Wnt-10b [K01357]
  Wnt11 (100718108): protein Wnt-11 isoform X1 [K01384]
  Wnt16 (100721822): protein Wnt-16 [K01558]
  Apc (100723694): adenomatous polyposis coli protein isoform X2 [K02085]
  Apc2 (100735498): LOW QUALITY PROTEIN: adenomatous polyposis coli protein 2 [K02085]
  Cdk4 (100717960): cyclin-dependent kinase 4 [K02089; EC 2.7.11.22]
  Cdk6 (100732773): cyclin-dependent kinase 6 [K02091; EC 2.7.11.22]
  Ctnnb1 (100732604): catenin beta-1 [K02105]
  Axin1 (100718536): axin-1 isoform X1 [K02157]
  Bax (100730890): apoptosis regulator BAX isoform X1 [K02159]
  Fzd2 (100726820): frizzled-2 [K02235]
  Fzd3 (100716417): LOW QUALITY PROTEIN: frizzled-3 [K02329]
  Dvl2 (100717450): segment polarity protein dishevelled homolog DVL-2 isoform X1 [K02353]
  Dvl3 (100723761): segment polarity protein dishevelled homolog DVL-3 [K02353]
  Dvl1 (100728748): segment polarity protein dishevelled homolog DVL-1 isoform X1 [K02353]
  Fzd4 (100714941): frizzled-4 [K02354]
  Fzd5 (100728348): frizzled-5 [K02375]
  Fzd6 (100719748): LOW QUALITY PROTEIN: frizzled-6 [K02376]
  Fzd1 (100730489): LOW QUALITY PROTEIN: frizzled-1 [K02432]
  Fzd7 (100735394): frizzled-7 [K02432]
  Notch1 (100724583): neurogenic locus notch homolog protein 1 [K02599]
  Tcf7 (100712802): transcription factor 7 [K02620]
  Pik3r1 (100730242): LOW QUALITY PROTEIN: phosphatidylinositol 3-kinase regulatory subunit alpha [K02649]
  Pik3r2 (100734044): phosphatidylinositol 3-kinase regulatory subunit beta [K02649]
  Pik3r3 (100734206): phosphatidylinositol 3-kinase regulatory subunit gamma isoform X1 [K02649]
  Hras (100735038): GTPase HRas isoform X1 [K02833]
  Fzd10 (100731601): frizzled-10 [K02842]
  Fzd9 (100735834): frizzled-9 [K02842]
  Lrp5 (100714196): low-density lipoprotein receptor-related protein 5 [K03068]
  Lrp6 (100735282): low-density lipoprotein receptor-related protein 6 [K03068]
  Gsk3b (100714392): glycogen synthase kinase-3 beta isoform X2 [K03083; EC 2.7.11.26]
  Frat2 (101789016): LOW QUALITY PROTEIN: GSK-3-binding protein FRAT2 [K03096]
  Sos1 (100721165): LOW QUALITY PROTEIN: son of sevenless homolog 1 [K03099]
  Sos2 (100726398): son of sevenless homolog 2 [K03099]
  Wnt1 (100717026): LOW QUALITY PROTEIN: proto-oncogene Wnt-1 [K03209]
  Polk (100726233): DNA polymerase kappa [K03511; EC 2.7.7.7]
  Egf (100714471): pro-epidermal growth factor isoform X1 [K04357]
  Fgf18 (100715152): fibroblast growth factor 18 [K04358]
  Fgf3 (100716446): fibroblast growth factor 3 [K04358]
  Fgf7 (100718957): fibroblast growth factor 7 [K04358]
  Fgf22 (100721186): fibroblast growth factor 22 [K04358]
  Fgf5 (100722934): fibroblast growth factor 5 isoform X2 [K04358]
  Fgf16 (100723648): fibroblast growth factor 16 [K04358]
  Fgf17 (100727356): fibroblast growth factor 17 isoform X1 [K04358]
  Fgf9 (100727609): fibroblast growth factor 9 [K04358]
  Fgf10 (100730085): fibroblast growth factor 10 [K04358]
  Fgf4 (100730350): fibroblast growth factor 4 [K04358]
  Fgf6 (100730876): fibroblast growth factor 6 [K04358]
  Fgf20 (100732836): LOW QUALITY PROTEIN: fibroblast growth factor 20 [K04358]
  Egfr (100725363): epidermal growth factor receptor [K04361; EC 2.7.10.1]
  Fgfr1 (100731156): fibroblast growth factor receptor 1 isoform X5 [K04362; EC 2.7.10.1]
  Grb2 (100715453): growth factor receptor-bound protein 2 [K04364]
  Braf (100717765): LOW QUALITY PROTEIN: serine/threonine-protein kinase B-raf [K04365; EC 2.7.11.1]
  Raf1 (100720110): RAF proto-oncogene serine/threonine-protein kinase isoform X2 [K04366; EC 2.7.11.1]
  Map2k1 (100712888): dual specificity mitogen-activated protein kinase kinase 1 isoform X2 [K04368; EC 2.7.12.2]
  Map2k2 (100728923): dual specificity mitogen-activated protein kinase kinase 2 [K04369; EC 2.7.12.2]
  Mapk1 (100715180): mitogen-activated protein kinase 1 [K04371; EC 2.7.11.24]
  Mapk3 (100725692): mitogen-activated protein kinase 3 [K04371; EC 2.7.11.24]
  Myc (100724557): myc proto-oncogene protein isoform X2 [K04377]
  Fos (100713572): proto-oncogene c-Fos [K04379]
  Axin2 (100731715): axin-2 isoform X1 [K04385]
  Gadd45a (100719739): growth arrest and DNA damage-inducible protein GADD45 alpha [K04402]
  Gadd45b (100730773): growth arrest and DNA damage-inducible protein GADD45 beta [K04402]
  Jun (100728775): LOW QUALITY PROTEIN: transcription factor AP-1 [K04448]
  Tp53 (100379269): cellular tumor antigen p53 [K04451]
  Akt1 (100714724): RAC-alpha serine/threonine-protein kinase [K04456; EC 2.7.11.1]
  Akt2 (100719925): RAC-beta serine/threonine-protein kinase [K04456; EC 2.7.11.1]
  Akt3 (100724315): LOW QUALITY PROTEIN: RAC-gamma serine/threonine-protein kinase [K04456; EC 2.7.11.1]
  Nfkb2 (100715820): LOW QUALITY PROTEIN: nuclear factor NF-kappa-B p100 subunit [K04469]
  Tcf7l1 (100731379): transcription factor 7-like 1 [K04490]
  Tcf7l2 (100715721): transcription factor 7-like 2 isoform X1 [K04491]
  Lef1 (100716066): lymphoid enhancer-binding factor 1 isoform X2 [K04492]
  Ccnd1 (100729808): G1/S-specific cyclin-D1 [K04503]
  Sp1 (100726500): transcription factor Sp1 isoform X2 [K04684]
  Rps6kb2 (100722430): ribosomal protein S6 kinase beta-2 isoform X1 [K04688; EC 2.7.11.1]
  Rps6kb1 (100727216): LOW QUALITY PROTEIN: ribosomal protein S6 kinase beta-1 [K04688; EC 2.7.11.1]
  Erbb2 (100727657): receptor tyrosine-protein kinase erbB-2 [K05083; EC 2.7.10.1]
  Igf1r (100734840): insulin-like growth factor 1 receptor [K05087; EC 2.7.10.1]
  Kit (100726397): mast/stem cell growth factor receptor Kit [K05091; EC 2.7.10.1]
  Flt4 (100715831): vascular endothelial growth factor receptor 3 isoform X1 [K05097; EC 2.7.10.1]
  Igf1 (100135551): insulin-like growth factor I precursor [K05459]
  Tnfsf11 (100713226): tumor necrosis factor ligand superfamily member 11 [K05473]
  Dll4 (100731494): delta-like protein 4 [K06051]
  Dll1 (100733588): delta-like protein 1 [K06051]
  Dll3 (100733678): LOW QUALITY PROTEIN: delta-like protein 3 [K06051]
  Jag1 (100721736): protein jagged-1 [K06052]
  Hes1 (100734567): transcription factor HES-1 [K06054]
  Hes5 (100725154): transcription factor HES-5 [K06055]
  Shc1 (100734561): SHC-transforming protein 1 isoform X2 [K06279]
  Rb1 (100716297): LOW QUALITY PROTEIN: retinoblastoma-associated protein [K06618]
  E2f3 (100722981): transcription factor E2F3 isoform X1 [K06620]
  Cdkn1a (100720449): cyclin-dependent kinase inhibitor 1 [K06625]
  Mtor (100724938): serine/threonine-protein kinase mTOR [K07203; EC 2.7.11.1]
  Kras (100716262): GTPase KRas isoform X3 [K07827]
  Nras (100135584): GTPase NRas [K07828]
  Esr1 (100713276): estrogen receptor [K08550]
  Esr2 (100731304): estrogen receptor beta [K08551]
  Pgr (100724945): LOW QUALITY PROTEIN: progesterone receptor [K08556]
  Brca2 (100713136): breast cancer type 2 susceptibility protein [K08775]
  Araf (100727629): serine/threonine-protein kinase A-Raf [K08845; EC 2.7.11.1]
  Csnk1a1 (100724050): casein kinase I isoform X3 [K08957; EC 2.7.11.1]
  Heyl (100718167): hairy/enhancer-of-split related with YRPW motif-like protein isoform X2 [K09091]
  Hey2 (100727826): hairy/enhancer-of-split related with YRPW motif protein 2 [K09091]
  Hey1 (100734127): hairy/enhancer-of-split related with YRPW motif protein 1 isoform X2 [K09091]
  Ncoa1 (100722913): nuclear receptor coactivator 1 isoform X1 [K09101; EC 2.3.1.48]
  E2f2 (100714679): LOW QUALITY PROTEIN: transcription factor E2F2 [K09389]
  Ddb2 (100726538): DNA damage-binding protein 2 isoform X1 [K10140]
  Brca1 (100722339): breast cancer type 1 susceptibility protein isoform X2 [K10605; EC 2.3.2.27]
  Ncoa3 (100732095): LOW QUALITY PROTEIN: nuclear receptor coactivator 3 [K11256; EC 2.3.1.48]
  Bak1 (100734553): bcl-2 homologous antagonist/killer isoform X2 [K14021]
  Shc2 (100723025): SHC-transforming protein 2 [K17447]
  Shc3 (100732336): SHC-transforming protein 3 [K17448]
  Shc4 (100717842): SHC-transforming protein 4 [K17449]
  E2f1 (100729531): transcription factor E2F1 [K17454]
  Fgf1 (100727152): fibroblast growth factor 1 isoform X2 [K18496]
  Fgf2 (100721182): fibroblast growth factor 2 isoform X1 [K18497]
  Notch2 (100715372): neurogenic locus notch homolog protein 2 [K20994]
  Notch3 (100716867): neurogenic locus notch homolog protein 3 [K20995]
  Notch4 (100712850): neurogenic locus notch homolog protein 4 isoform X4 [K20996]
  Jag2 (100726353): protein jagged-2 [K21635]
  Fgf23 (100717518): fibroblast growth factor 23 [K22428]
  Fgf21 (100728398): fibroblast growth factor 21 [K22429]

The pathway described above: Breast cancer - Cavia porcellus (domestic guinea pig)
KEGG pathway cpoc05224
Class: Human Diseases > Cancer: specific types
